Organism: Aureobasidium pullulans EXF-150. Proteins placed by automatic annotation (unreviewed entries).

Sub-pathway: L-kynurenine from L-tryptophan
Step 2 of 2: arylformamidase (EC 3.5.1.9). Genes: M438DRAFT_356415 (A0A074XLV7)
  N-formyl-L-kynurenine + H2O = L-kynurenine + formate + H(+) [RHEA:13009]

Pathway: L-tryptophan degradation via kynurenine pathway (amino-acid degradation) in Aureobasidium pullulans EXF-150.
